Sodium channel in epilepsy
Bos taurus pathway, WikiPathways WP5598
This pathway was inferred from Homo sapiens pathway WP5598.gpml (WP5598_r20261121102345) with a 84.0% conversion rate.

This pathway illustrates the molecular mechanisms regulating sodium channel subtypes, with a focus on neuronal electrical activity. It provides a mechanistic roadmap for understanding sodium channel–related epileptogenesis.

How the pathway is wired:
- SCN1A drives transcription or translation of Nav1.1 (PMID 11144347)
- SCN2A drives transcription or translation of Nav1.2 (PMID 11144347)
- SCN3A drives transcription or translation of Nav1.3 (PMID 11144347)
- SCN4A drives transcription or translation of Nav1.4 (PMID 11144347)
- SCN5A drives transcription or translation of Nav1.5 (PMID 11144347)
- SCN8A drives transcription or translation of Nav1.6 (PMID 11144347)
- SCN9A drives transcription or translation of Nav1.7 (PMID 11144347)
- SCN10A drives transcription or translation of Nav1.8 (PMID 11144347)
- SCN11A drives transcription or translation of Nav1.9 (PMID 11144347)
- SCN7A drives transcription or translation of Nax (PMID 11144347)
- NFASC binds SCN3B (PMID 11470829)
- NFASC binds SCN1B [inhibitory neurons] (PMID 11470829)
- SCN3B binds SCN1A (PMID 15525788)
- SCN1A -> [Dravet Syndrome] (PMID 11254445, 30311377, 33395108)
- SCN1A -> [generalized epilepsy with febrile seizures plus(GEFS+)] (PMID 11254444, 11254445, 30311377)
- SCN1A => SCN1A [inhibitory neurons] (catalysed by AKT1 [inhibitory neurons]; PMID 34375627)
- SCN1A drives transcription or translation of SCN1A RNA [inhibitory neurons] (inhibited by RACK1 [inhibitory neurons]; PMID 24436055)
- SCN1B [inhibitory neurons] -> [generalized epilepsy with febrile seizures plus(GEFS+)] (PMID 9697698, 30311377)
- SCN1B [inhibitory neurons] binds SCN1A (Not covalently binding; PMID 15525788)
- SCN1B [inhibitory neurons] is linked to Intracellular domain (ICD) [inhibitory neurons] (cleaved by PSEN1 [inhibitory neurons]; PMID 33411695)
- Intracellular domain (ICD) [inhibitory neurons] binds DNA [nucleus] (PMID 33411695)
- DNA [nucleus] -> [Transcription regulation] [nucleus] (PMID 33411695)
- Ig domain is linked to SCN1B [inhibitory neurons] (cleaved by BACE1; PMID 33411695.)
- SCN2B is covalently bonded to SCN1A (PMID 22992729)
- FGF13 [inhibitory neurons] binds SCN1A (dashed line; Depolorizing to Inactivation; PMID 19406745)
- Triciribine [inhibitory neurons] -| AKT1 [inhibitory neurons] (PMID 34375627)
- (CALM1, Ca²⁺) binds SCN1A (hyperpolarising effect(easier to activate); PMID 21726526)
- (GNB1, GNG2) -| SCN1A (PMID 40482731)
- SCN4B stimulates SCN2A + Conversion (this step catalyses Inhibition; this step stimulates Stimulation; this step binds Binding; this step is covalently bonded to Covalent bond; this step cleaves Cleavage; this step -> Transcription (transcription/translation); PMID 36441479)
- SCN2A -> [Benign familial neonatal-infantile seizures (BFNIS)] (Gain function mutation; PMID 12243921)
- SCN2A => SCN2A (bound by FYN [excitory neurons]; catalysed by GSK3B; PMID 24737319, 25615535, 17959796)
- GSK3B binds SCN8A (PMID 39793889)
- SCN8A -> [Benign familial infantile seizures (BFIS)] (PMID 26677014)
- SCN8A -> [early-infantile epileptic encephalopathies (EIEE) 13] (PMID 22365152, 26029160)
- SCN8A -> [developmental and epileptic encephalopathy (DEE)] (PMID 27875746, 27267376, 22365152)
- SCN8A drives transcription or translation of SCN8A mRNA [excitory neurons] (bound by RBFOX1 [excitory neurons]; modified by SCNM1 [excitory neurons]; PMID 17656373, 22044765, 26076849)
- SCN8A => SCN8A [excitory neurons] (catalysed by CAMK2A [excitory neurons]; PMID 35805192, 32611770)
- PRRT2 binds SCN2A (PMID 36441479, 29554219)
- PRRT2 binds SCN8A (PMID 36441479, 29554219)
- PRRT2 is linked to -COOH [excitory neurons] (PMID 36958475)
- -COOH [excitory neurons] binds SCN2A (PMID 36958475)
- 2-bromopalmitate binds SCN8A (PMID 32161114)
- cannabidiol [excitory neurons] -| SCN8A (PMID 27267376)
- Ca²⁺ [excitory neurons] binds CALM1 [excitory neurons] (PMID 9438860)
- CALM1 [excitory neurons] binds SCN8A (PMID 23942337)
- CALM1 [excitory neurons] stimulates CAMK2A [excitory neurons]
- CAMK2A [excitory neurons] -> [Neuronal migration] [excitory neurons] (PMID 29100089)
- 4,9-Anhydrotetrodotoxin [excitory neurons] -| SCN8A (PMID 17522141)
- NEDD4L [excitory neurons] binds SCN3A [excitory neurons] (PMID 15548568)
- SCN3A [excitory neurons] -> [Early infantile epileptic encephalopathy] (gain of function; PMID 29466837)
- (GNB1, GNG2) -| SCN8A (PMID 40482731)
- SCN4B [excitory neurons] stimulates SCN2A (PMID 24297919, 36441479)
- FGF13 [excitory neurons] binds SCN2A (PMID 19406745)
- FGF12 [excitory neurons] binds SCN2A (PMID 36029553, 21566136)
- FGF12 [excitory neurons] binds SCN8A (PMID 36029553, 21566136)
- BDNF [excitory neurons] stimulates FYN [excitory neurons] (BDNF addition produced the effect; PMID 17959796)
- NEDD4L [excitory neurons] binds SCN2A (stimulated by PTPRN [excitory neurons]; PMID 15548568, 38874331)
- NEDD4L [excitory neurons] -> [Ubiquitination] [excitory neurons] (PMID 38874331)
- Ca²⁺ [excitory neurons] stimulates CAMK2A [excitory neurons]
- KIDINS220 [excitory neurons] binds SCN2A [excitory neurons]
- AKT1 [excitory neurons] -| GSK3B [excitory neurons] (Indirect; PMID 39125637)
- GSK3B [excitory neurons] -| WEE1 [excitory neurons] (PMID 25616418)
- FGF14 [excitory neurons] binds SCN2A [excitory neurons] (catalysed by GSK3B [excitory neurons]; PMID 23640885)
- FGF14 [excitory neurons] => FGF14 [excitory neurons] (catalysed by GSK3B [excitory neurons], CSNK2A1 [excitory neurons], WEE1 [excitory neurons]; PMID 39125637, 26917740, 34831326)
- infliximab [vesicle] -| TNF [vesicle] (PMID 39088270)
- SCN8A drives transcription or translation of SCN8A (stimulated by TNF [vesicle]; PMID 39088270, 37052249)
- SCN8A -> [Brain tumor–related epilepsy (BTRE)] [excitory neurons] (PMID 39088270)
- FGF14 [excitory neurons] => FGF14 [excitory neurons] (catalysed by JAK2 [excitory neurons], CSNK2A1 [excitory neurons]; PMID 32599005, 26917740)
- FGF14 [excitory neurons] binds SCN8A (catalysed by GSK3B [excitory neurons]; PMID 32599005, 23640885)
- camrelizumab [excitory neurons] -| PDCD1 [excitory neurons] (PMID 37904722)
- PDCD1 [excitory neurons] binds SCN8A (PMID 37904722)

Also drawn, without a connecting line: Voltage-gated Na+ channel(VGSC); SCN1B; CNS neurons; SCN2B; SCN3B; CNS neurons in fetal period; SCN4B; Skeletal muscle; Cardiac muscle; Peripheral neurons; Heart, uterus, muscle; Location; Ca²⁺

Members (40): PDCD1, PTPRN, SCN8A, SCN2A, GNB1, KIDINS220, GSK3B, SCN1A, SCN1B, FGF13, BACE1, FGF14, AKT1, BDNF, CAMK2A, NFASC, JAK2, SCN5A, NEDD4L, FYN, SCN3A, SCN7A, SCN9A, SCN4A, CALM1, TNF, RACK1, CSNK2A1, RBFOX1, WEE1, PSEN1, SCN10A, GNG2, PRRT2, SCN3B, SCN11A, SCN2B, SCN4B, SCNM1, FGF12

Compounds: infliximab, 4,9-Anhydrotetrodotoxin, 2-bromopalmitate, -COOH, DNA, cannabidiol, Ca²⁺, camrelizumab, Triciribine

Linked pathways: early-infantile epileptic encephalopathies (EIEE) 13; generalized epilepsy with febrile seizures plus(GEFS+); Neuronal migration; Benign familial neonatal-infantile seizures (BFNIS); Benign familial infantile seizures (BFIS); Early infantile epileptic encephalopathy; Transcription regulation; developmental and epileptic encephalopathy (DEE); Reduced current amplitude; Ubiquitination; Brain tumor–related epilepsy (BTRE); Dravet Syndrome
Diagram labels: Loss of function mutation; Gain of function mutation; Hyperpolarization to inactivation; Depolarization to activation; Membrane; Hyperpolarization to activation; Depolarizing to Inactivation; Inhibitory neurons; Tissue location; Disease; Metabolite; Biological process; SCNM1 mutant reduced the SCN8A mRNA level; Excitory neurons; Rrain tumor–related epilepsy; Dimerization
Notes on components:
- FGF13: FGF13 codes for FHF2
- SCN1A: PMID:31928904
- SCN3A: More GoF [https://www.helbiglab.io/blog/scn3a-a-sodium-channel-in-epilepsy-and-brain-malformations]
Literature for components:
- [early-infantile epileptic encephalopathies (EIEE) 13]: PMID 26029160
- [Benign familial neonatal-infantile seizures (BFNIS)]: PMID 18479388
- SCN1A: PMID 31928904
- SCN1B: PMID 31928904
- SCN2A: PMID 31928904
- SCN8A: PMID 31928904
- CNS neurons: PMID 11181979
- Peripheral neurons: PMID 11181979
- Skeletal muscle: PMID 11181979
- Cardiac muscle: PMID 11181979
- Heart, uterus, muscle: PMID 11181979
- CNS neurons in fetal period: PMID 11181979
- SCN3A: PMID 31928904
References:
- Pan Y et al. (2020) S-Palmitoylation of the sodium channel Nav1.6 regulates its activity and neuronal excitability. J Biol Chem. PMID 32161114
- Sanchez Trivino CA et al. (2024) Exosomal TNF-α mediates voltage-gated Na+ channel 1.6 overexpression and contributes to brain tumor-induced neuronal hyperexcitability. J Clin Invest. PMID 39088270
- Goldin AL (2001) Resurgence of sodium channel research. Annu Rev Physiol. PMID 11181979
- Chen C et al. (2012) Identification of the cysteine residue responsible for disulfide linkage of Na+ channel α and β2 subunits. J Biol Chem. PMID 22992729
- Fruscione F et al. (2018) PRRT2 controls neuronal excitability by negatively modulating Na+ channel 1.2/1.6 activity. Brain. PMID 29554219
- Valente P et al. (2023) A Push-Pull Mechanism Between PRRT2 and β4-subunit Differentially Regulates Membrane Exposure and Biophysical Properties of NaV1.2 Sodium Channels. Mol Neurobiol. PMID 36441479
- Wadsworth PA et al. (2020) JAK2 regulates Nav1.6 channel function via FGF14(Y158) phosphorylation. Biochim Biophys Acta Mol Cell Res. PMID 32599005
- Franchi F et al. (2023) The intramembrane COOH-terminal domain of PRRT2 regulates voltage-dependent Na(+) channels. J Biol Chem. PMID 36958475
- Arribas-Blázquez M et al. (2021) Regulation of the voltage-dependent sodium channel Na(V)1.1by AKT1. Neuropharmacology. PMID 34375627
- Spampanato J et al. (2004) A novel epilepsy mutation in the sodium channel SCN1A identifies a cytoplasmic domain for beta subunit interaction. J Neurosci. PMID 15525788
- Penas C et al. (2015) GSK3 inhibitors stabilize Wee1 and reduce cerebellar granule cell progenitor proliferation. Cell Cycle. PMID 25616418
- Goetz R et al. (2009) Crystal structure of a fibroblast growth factor homologous factor (FHF) defines a conserved surface on FHFs for binding and modulation of voltage-gated sodium channels. J Biol Chem. PMID 19406745
- Reddy Chichili VP et al. (2013) Structural basis for the modulation of the neuronal voltage-gated sodium channel NaV1.6 by calmodulin. Sci Rep. PMID 23942337
- . PMID 31928904
- Shavkunov AS et al. (2013) The fibroblast growth factor 14·voltage-gated sodium channel complex is a new target of glycogen synthase kinase 3 (GSK3). J Biol Chem. PMID 23640885
- Xiao ZC et al. (1999) Tenascin-R is a functional modulator of sodium channel beta subunits. J Biol Chem. PMID 10473612
- Ai Y et al. (2023) Role of the voltage‑gated sodium channel Nav1.6 in glioma and candidate drugs screening. Int J Mol Med. PMID 37052249
- Wang Y et al. (2024) A Novel Ubiquitin Ligase Adaptor PTPRN Suppresses Seizure Susceptibility through Endocytosis of Na(V)1.2 Sodium Channels. Adv Sci (Weinh). PMID 38874331
- Zaman T et al. (2018) Mutations in SCN3A cause early infantile epileptic encephalopathy. Ann Neurol. PMID 29466837
- Ahn M et al. (2007) Regulation of Na(v)1.2 channels by brain-derived neurotrophic factor, TrkB, and associated Fyn kinase. J Neurosci. PMID 17959796
- Goldin AL et al. (2000) Nomenclature of voltage-gated sodium channels. Neuron. PMID 11144347
- Hsu WC et al. (2016) CK2 activity is required for the interaction of FGF14 with voltage-gated sodium channels and neuronal excitability. FASEB J. PMID 26917740
- Gilchrist J et al. (2013) Crystallographic insights into sodium-channel modulation by the β4 subunit. Proc Natl Acad Sci U S A. PMID 24297919
- Baumgartner TJ et al. (2025) Axin-binding domain of glycogen synthase kinase 3β facilitates functional interactions with voltage-gated Na+ channel Na(v)1.6. J Biol Chem. PMID 39793889
- Gaudioso C et al. (2011) Calmodulin and calcium differentially regulate the neuronal Nav1.1 voltage-dependent sodium channel. Biochem Biophys Res Commun. PMID 21726526
- Helbig I et al. (2018) The ClinGen Epilepsy Gene Curation Expert Panel-Bridging the divide between clinical domain knowledge and formal gene curation criteria. Hum Mutat. PMID 30311377
- Küry S et al. (2017) De Novo Mutations in Protein Kinase Genes CAMK2A and CAMK2B Cause Intellectual Disability. Am J Hum Genet. PMID 29100089
- Wagnon JL et al. (2015) Recurrent and Non-Recurrent Mutations of SCN8A in Epileptic Encephalopathy. Front Neurol. PMID 26029160
- Butler KM et al. (2017) De novo and inherited SCN8A epilepsy mutations detected by gene panel analysis. Epilepsy Res. PMID 27875746
- Wallace RH et al. (1998) Febrile seizures and generalized epilepsy associated with a mutation in the Na+-channel beta1 subunit gene SCN1B. Nat Genet. PMID 9697698
- Zybura AS et al. (2020) CaMKII enhances voltage-gated sodium channel Nav1.6 activity and neuronal excitability. J Biol Chem. PMID 32611770
- Dong ZF et al. (2014) Transcription of the human sodium channel SCN1A gene is repressed by a scaffolding protein RACK1. Mol Neurobiol. PMID 24436055
- Baek JH et al. (2014) Reciprocal changes in phosphorylation and methylation of mammalian brain sodium channels in response to seizures. J Biol Chem. PMID 24737319
- Singh AK et al. (2024) Crosstalk among WEE1 Kinase, AKT, and GSK3 in Nav1.2 Channelosome Regulation. Int J Mol Sci. PMID 39125637
- Kasteleijn-Nolst Trenité DG et al. (2015) Clinical and genetic analysis of a family with two rare reflex epilepsies. Seizure. PMID 26076849
- Wallace RH et al. (2001) Neuronal sodium-channel alpha1-subunit mutations in generalized epilepsy with febrile seizures plus. Am J Hum Genet. PMID 11254444
- Escayg A et al. (2001) A novel SCN1A mutation associated with generalized epilepsy with febrile seizures plus--and prevalence of variants in patients with epilepsy. Am J Hum Genet. PMID 11254445
- Veeramah KR et al. (2012) De novo pathogenic SCN8A mutation identified by whole-genome sequencing of a family quartet affected by infantile epileptic encephalopathy and SUDEP. Am J Hum Genet. PMID 22365152
- Rosker C et al. (2007) The TTX metabolite 4,9-anhydro-TTX is a highly specific blocker of the Na(v1.6) voltage-dependent sodium channel. Am J Physiol Cell Physiol. PMID 17522141
- Gardella E et al. (2016) Benign infantile seizures and paroxysmal dyskinesia caused by an SCN8A mutation. Ann Neurol. PMID 26677014
- Brackenbury WJ et al. (2010) Functional reciprocity between Na+ channel Nav1.6 and beta1 subunits in the coordinated regulation of excitability and neurite outgrowth. Proc Natl Acad Sci U S A. PMID 20133873
- Lagae L (2021) Dravet syndrome. Curr Opin Neurol. PMID 33395108
- Wall ME et al. (1997) Motions of calmodulin characterized using both Bragg and diffuse X-ray scattering. Structure. PMID 9438860
- Bouza AA et al. (2021) Sodium channel β1 subunits participate in regulated intramembrane proteolysis-excitation coupling. JCI Insight. PMID 33411695
- Patel RR et al. (2016) Aberrant epilepsy-associated mutant Nav1.6 sodium channel activity can be targeted with cannabidiol. Brain. PMID 27267376
- Howell VM et al. (2007) Evidence for a direct role of the disease modifier SCNM1 in splicing. Hum Mol Genet. PMID 17656373
- Ratcliffe CF et al. (2001) Sodium channel beta1 and beta3 subunits associate with neurofascin through their extracellular immunoglobulin-like domain. J Cell Biol. PMID 11470829
- Wang C et al. (2011) Identification of novel interaction sites that determine specificity between fibroblast growth factor homologous factors and voltage-gated sodium channels. J Biol Chem. PMID 21566136
- Bouza AA et al. (2021) Sodium channel β1 subunits participate in regulated intramembrane proteolysis-excitation coupling. JCI Insight. PMID 33411695.
- Dvorak NM et al. (2021) Pharmacological Inhibition of Wee1 Kinase Selectively Modulates the Voltage-Gated Na(+) Channel 1.2 Macromolecular Complex. Cells. PMID 34831326
- O'Brien JE et al. (2012) Rbfox proteins regulate alternative splicing of neuronal sodium channel SCN8A. Mol Cell Neurosci. PMID 22044765
- Rougier JS et al. (2005) Molecular determinants of voltage-gated sodium channel regulation by the Nedd4/Nedd4-like proteins. Am J Physiol Cell Physiol. PMID 15548568
- Seiffert S et al. (2022) Modulating effects of FGF12 variants on Na(V)1.2 and Na(V)1.6 being associated with developmental and epileptic encephalopathy and Autism spectrum disorder: A case series. EBioMedicine. PMID 36029553
- Denomme N et al. (2025) Neuromodulation of voltage-gated sodium channels by Gβ1γ2 subunits: Implications for GNB1-linked encephalopathy. Neurobiol Dis. PMID 40482731
- James TF et al. (2015) The Nav1.2 channel is regulated by GSK3. Biochim Biophys Acta. PMID 25615535
- Misra SN et al. (2008) Impaired NaV1.2 function and reduced cell surface expression in benign familial neonatal-infantile seizures. Epilepsia. PMID 18479388
- Heron SE et al. (2002) Sodium-channel defects in benign familial neonatal-infantile seizures. Lancet. PMID 12243921
- Yang Y et al. (2024) Anti-PD-1 treatment protects against seizure by suppressing sodium channel function. CNS Neurosci Ther. PMID 37904722
- Zybura AS et al. (2022) CaMKII Inhibition Attenuates Distinct Gain-of-Function Effects Produced by Mutant Nav1.6 Channels and Reduces Neuronal Excitability. Cells. PMID 35805192